Organism: Arabidopsis thaliana
Source: MapMan bin assignment (MapMan store resource 532)

Genes assigned to this bin (1):
- AT2G38680 (5'-nucleotidase / magnesium ion binding protein)

MapMan bin: Nucleotide metabolism > pyrimidines > catabolism > pyrimidine monophosphate hydrolase
Identifier: 6.2.4.1
Parent bin: Nucleotide metabolism > pyrimidines > catabolism
